Exchange and demand reactions in Chimaeribacter arupi
Subsystem of 2060066.9 (emmamglass/ProbioticsAndWomensHealth), a genome-scale metabolic model of Chimaeribacter arupi. It holds 44 reactions.

Boundary reactions, extracellular, both ways: Phosphate; Adenosine; L-Methionine; Deoxycytidine; L-Leucine; D-Glucarate; Pyridoxol; Folate; Nicotinamide; Cl-; Ca2+; L-Tyrosine; L-Histidine; Choline; Mg; Fe2+; BIOT; Sulfate; Na+; L-Phenylalanine; Thiamin; K+; Mn2+; L-Tryptophan; Co2+; Riboflavin; H+; H2O; L-Alanine; L-Arginine; L-Asparagine; L-Aspartate; L-Cysteine; L-Glutamine; L-Glutamate; Glycine; L-Isoleucine; L-Lysine; L-Proline; L-Serine; L-Threonine; L-Valine; D-Glucose.

Boundary reactions, cytosol, leaves the system: Biomass.